RNA biosynthesis > organelle machinery > RNA polymerase activities > plastid-encoded RNA polymerase (PEP) complex > essential co-factor components > component FLN2
Pisum sativum, MapMan bin assignment (PLAZA 5.0)

Identifier: 15.6.1.2.2.12
Parent bin: RNA biosynthesis > organelle machinery > RNA polymerase activities > plastid-encoded RNA polymerase (PEP) complex > essential co-factor components

Genes assigned to this bin (1):
- Psat2g131680
